Pathway: Hepatitis B - Phyllostomus hastatus (greater spear-nosed bat)
KEGG pathway phas05161
Organism: Phyllostomus hastatus (greater spear-nosed bat) (Eukaryotes > Animals > Mammals > Chiroptera)
Derived from the reference map by orthology, which does not show that the pathway is active here.
Class: Human Diseases > Infectious disease: viral

Interactions and regulation (reference wiring, genes placed by orthology):
Key: -> activation, -| inhibition, => induced expression, =| repressed expression, --- binding, -+- dissociation, ..> indirect effect, -/- lost interaction, ... state change.
TGFB1/TGFB2/TGFB3 -> the complex of TGFBR1 + TGFBR2
TGFBR1 -> SMAD3 (phosphorylation)
SMAD3 ... SMAD3
SMAD3 => CDKN1A
MAPK10/MAPK9/MAPK8 -> SMAD3 (phosphorylation)
SMAD3 => MYC
EGR2/EGR3 => FASLG
EGR2/EGR3 --- CREBBP/EP300
NFKB1 -| NFKB1/RELA
NFKB1/RELA => MMP9; BCL2
NFKB1/RELA -+- NFKBIA
FASLG -> FAS
FAS -> FADD
FADD -> the complex of CASP8 + CASP10
the complex of CASP8 + CASP10 -> BID/123819053 [BID]; CASP3
PIK3CA group (PIK3CA, PIK3CB, PIK3CD, PIK3R1, PIK3R2, 123832298 [PIK3R1_2_3]) -> AKT1/AKT2/AKT3 (phosphorylation, indirect effect)
AKT1/AKT2/AKT3 -> CHUK/IKBKB/IKBKG (phosphorylation)
AKT1/AKT2/AKT3 -| BAD (phosphorylation)
CHUK/IKBKB/IKBKG -> NFKBIA
123818526 [CASP12] -> CASP3
TP53 => BAX; FAS; CDKN1A
CDKN1A -| the complex of CCNE1/CCNE2 + CDK2; the complex of CDK2 + CCNA2/CCNA1
the complex of CCNE1/CCNE2 + CDK2 -> RB1
RB1 -+- E2F1/E2F2/E2F3
BCL2 -| BAX
APAF1 -> CASP9
APAF1 --- 123811546 [CYC] group (123811546 [CYC], 123811721 [CYC], 123826264 [CYC], 123826376 [CYC])
CASP9 -> CASP3
BIRC5/123826954 [BIRC5] -| CASP9; CASP3
ATP6AP1 --- PRKCA/PRKCB/PRKCG
CCNE1/CCNE2 -+- RB1
JAK1 group (JAK1, JAK2, JAK3, TYK2) -> STAT1 group (STAT1, STAT2, STAT4, STAT5B, STAT6, 123817091 [STAT5A]); STAT3 (phosphorylation)
MAPK10/MAPK9/MAPK8 -> JUN; SMAD4
NFATC1 group (NFATC1, NFATC2, NFATC3, NFATC4) => TNF
Calcium cation -> PTK2B
PTK2B -> SRC
SRC -> GRB2
GRB2 -> SOS2/SOS1
SOS2/SOS1 -> HRAS/KRAS/NRAS
HRAS/KRAS/NRAS -> ARAF/BRAF/RAF1; MAP3K1
ARAF/BRAF/RAF1 -> MAP2K1/MAP2K2 (phosphorylation)
MAP2K1/MAP2K2 -> MAPK1/MAPK3 (phosphorylation)
MAPK1/MAPK3 -> CREB1 group (CREB1, CREB3L4, CREB3L1, CREB3L3, CREB3, CREB3L2, ATF2, ATF4, CREB5, ATF6B) (phosphorylation, indirect effect)
PRKCA/PRKCB/PRKCG -> ARAF/BRAF/RAF1
NFKBIA -+- NFKB1/RELA
the complex of CREB1 group + ATF2 => CXCL8/123831253 [IL8]; PCNA/123833042 [PCNA]
JUN/FOS => MMP9
TLR2 -> the complex of MYD88 + TIRAP
the complex of MYD88 + TIRAP -> the complex of IRAK1 + IRAK4
the complex of IRAK1 + IRAK4 -> TIRAP
NFKB1/RELA => TNF; IL6
IRAK4 -> TLR4; TRAF6
TLR4 -> 123818033 [TIRP]
123818033 [TIRP] -> TICAM1
TICAM1 -> TRAF3
TRAF3 -> TBK1
TRAF6 -> TAB1
TLR3 -> TICAM1
MAP3K7 -> CHUK/IKBKB/IKBKG; MAP2K1/MAP2K2; MAP2K3/MAP2K6; MAP2K4/MAP2K7 (phosphorylation)
CHUK/IKBKB/IKBKG phosphorylates NFKBIA
MAP2K3/MAP2K6 -> MAPK12 group (MAPK12, MAPK11, MAPK13, MAPK14) (phosphorylation)
MAPK12 group -> MAPK10 group (MAPK10, MAPK9, MAPK8, JUN)
MAP2K1/MAP2K2 -> MAPK12 group; MAPK10/MAPK9/MAPK8 (phosphorylation)
MAPK10/MAPK9/MAPK8 -> SRC
MAPK10/MAPK9/MAPK8 -> MAPK10 group (phosphorylation)
123819865 [IFNA]/123819961 [IFNA]/123819962 [IFNA] -> IFNAR1
IFNAR1 -> the complex of STAT1 + STAT2 (phosphorylation, indirect effect)
the complex of STAT1 + STAT2 => MYD88
RIGI -> MAVS
MAVS -> TRAF3
IFIH1 -> MAVS
the complex of TBK1 + IKBKE -> IRF3/IRF7 (phosphorylation)
IRF3/IRF7 => 123819865 [IFNA]/123819961 [IFNA]/123819962 [IFNA]; IFNB1/123820149 [IFNB]

Genes:
PIK3CA (123826750): phosphatidylinositol 4,5-bisphosphate 3-kinase catalytic subunit alpha isoform [K00922; EC 2.7.1.153]
PIK3CB (123830565): phosphatidylinositol 4,5-bisphosphate 3-kinase catalytic subunit beta isoform isoform X1 [K00922; EC 2.7.1.153]
PIK3CD (123831922): phosphatidylinositol 4,5-bisphosphate 3-kinase catalytic subunit delta isoform isoform X1 [K00922; EC 2.7.1.153]
MMP9 (123815340): matrix metalloproteinase-9 [K01403; EC 3.4.24.35]
APAF1 (123810711): apoptotic protease-activating factor 1 isoform X1 [K02084]
BAD (123829336): bcl2-associated agonist of cell death [K02158]
BAX (123830279): apoptosis regulator BAX [K02159]
BCL2 (123826047): apoptosis regulator Bcl-2 [K02161]
CASP3 (123807416): caspase-3 [K02187; EC 3.4.22.56]
CDK2 (123813020): cyclin-dependent kinase 2 isoform X1 [K02206; EC 2.7.11.22]
FADD (123829338): FAS-associated death domain protein [K02373]
NFKB1 (123806785): nuclear factor NF-kappa-B p105 subunit isoform X1 [K02580]
PIK3R1 (123824527): phosphatidylinositol 3-kinase regulatory subunit alpha isoform X1 [K02649]
PIK3R2 (123828291): phosphatidylinositol 3-kinase regulatory subunit beta [K02649]
123832298: phosphatidylinositol 3-kinase regulatory subunit gamma isoform X1 [K02649]
PRKCA (123817558): protein kinase C alpha type [K02677; EC 2.7.11.13]
HRAS (123807317): GTPase HRas isoform X1 [K02833]
SOS2 (123807983): son of sevenless homolog 2 isoform X1 [K03099]
SOS1 (123811120): son of sevenless homolog 1 isoform X1 [K03099]
TNF (123810433): tumor necrosis factor isoform X1 [K03156]
TRAF3 (123808159): TNF receptor-associated factor 3 isoform X1 [K03174]
TRAF6 (123809979): TNF receptor-associated factor 6 [K03175; EC 2.3.2.27]
ATP6AP1 (123823132): V-type proton ATPase subunit S1 [K03662]
GRB2 (123817350): growth factor receptor-bound protein 2 [K04364]
BRAF (123829653): serine/threonine-protein kinase B-raf isoform X1 [K04365; EC 2.7.11.1]
RAF1 (123814364): RAF proto-oncogene serine/threonine-protein kinase isoform X1 [K04366; EC 2.7.11.1]
MAP2K1 (123808110): dual specificity mitogen-activated protein kinase kinase 1 isoform X1 [K04368; EC 2.7.12.2]
MAP2K2 (123813640): dual specificity mitogen-activated protein kinase kinase 2 [K04369; EC 2.7.12.2]
MAPK1 (123806569): mitogen-activated protein kinase 1 [K04371; EC 2.7.11.24]
MAPK3 (123825523): mitogen-activated protein kinase 3 [K04371; EC 2.7.11.24]
ATF4 (123816126): cyclic AMP-dependent transcription factor ATF-4 [K04374]
ELK1 (123832645): ETS domain-containing protein Elk-1 [K04375]
MYC (123833339): myc proto-oncogene protein [K04377]
FOS (123808226): proto-oncogene c-Fos [K04379]
TGFBR2 (123830471): TGF-beta receptor type-2 isoform X1 [K04388; EC 2.7.11.30]
FASLG (123818449): tumor necrosis factor ligand superfamily member 6 [K04389]
FAS (123829139): tumor necrosis factor receptor superfamily member 6 [K04390]
CASP8 (123824482): caspase-8 isoform X1 [K04398; EC 3.4.22.61]
CASP9 (123832288): caspase-9 isoform X1 [K04399; EC 3.4.22.62]
CASP10 (123824433): caspase-10 [K04400; EC 3.4.22.63]
TAB1 (123816012): TGF-beta-activated kinase 1 and MAP3K7-binding protein 1 [K04403]
TAB2 (123821688): TGF-beta-activated kinase 1 and MAP3K7-binding protein 2 isoform X1 [K04404]
MAP3K1 (123819501): mitogen-activated protein kinase kinase kinase 1 [K04416; EC 2.7.11.25]
MAP3K7 (123821751): mitogen-activated protein kinase kinase kinase 7 isoform X1 [K04427; EC 2.7.11.25]
MAP2K4 (123809359): dual specificity mitogen-activated protein kinase kinase 4 isoform X1 [K04430; EC 2.7.12.2]
MAP2K7 (123826609): dual specificity mitogen-activated protein kinase kinase 7 isoform X1 [K04431; EC 2.7.12.2]
MAP2K3 (123809430): dual specificity mitogen-activated protein kinase kinase 3 isoform X1 [K04432; EC 2.7.12.2]
MAP2K6 (123817154): dual specificity mitogen-activated protein kinase kinase 6 isoform X1 [K04433; EC 2.7.12.2]
MAPK10 (123806902): mitogen-activated protein kinase 10 isoform X1 [K04440; EC 2.7.11.24]
MAPK9 (123807193): mitogen-activated protein kinase 9 isoform X1 [K04440; EC 2.7.11.24]
MAPK8 (123820887): mitogen-activated protein kinase 8 isoform X1 [K04440; EC 2.7.11.24]
MAPK12 (123816206): mitogen-activated protein kinase 12 [K04441; EC 2.7.11.24]
MAPK11 (123816247): mitogen-activated protein kinase 11 isoform X1 [K04441; EC 2.7.11.24]
MAPK13 (123822258): mitogen-activated protein kinase 13 [K04441; EC 2.7.11.24]
MAPK14 (123822259): mitogen-activated protein kinase 14 isoform X1 [K04441; EC 2.7.11.24]
NFATC1 (123826011): nuclear factor of activated T-cells, cytoplasmic 1 isoform X1 [K04446]
JAK2 (123819931): tyrosine-protein kinase JAK2 isoform X1 [K04447; EC 2.7.10.2]
JUN (123831409): transcription factor AP-1 [K04448]
ATF2 (123808666): cyclic AMP-dependent transcription factor ATF-2 isoform X1 [K04450]
TP53 (123809443): cellular tumor antigen p53 [K04451]
AKT1 (123808608): RAC-alpha serine/threonine-protein kinase [K04456; EC 2.7.11.1]
AKT2 (123823743): RAC-beta serine/threonine-protein kinase [K04456; EC 2.7.11.1]
AKT3 (123832297): RAC-gamma serine/threonine-protein kinase [K04456; EC 2.7.11.1]
CHUK (123828668): inhibitor of nuclear factor kappa-B kinase subunit alpha isoform X1 [K04467; EC 2.7.11.10]
CREBBP (123807079): CREB-binding protein isoform X1 [K04498; EC 2.3.1.48]
EP300 (123816025): histone acetyltransferase p300 isoform X1 [K04498; EC 2.3.1.48]
SMAD4 (123825966): mothers against decapentaplegic homolog 4 [K04501]
TGFBR1 (123819748): TGF-beta receptor type-1 [K04674; EC 2.7.11.30]
STAT3 (123816770): signal transducer and activator of transcription 3 isoform X1 [K04692]
BID (123818775): BH3-interacting domain death agonist isoform X1 [K04726]
123819053: BH3 interacting domain death agonist [K04726]
MYD88 (123830839): myeloid differentiation primary response protein MyD88 isoform X1 [K04729]
IRAK1 (123823090): interleukin-1 receptor-associated kinase 1 isoform X1 [K04730; EC 2.7.11.1]
IRAK4 (123812800): interleukin-1 receptor-associated kinase 4 isoform X1 [K04733; EC 2.7.11.1]
NFKBIA (123825207): NF-kappa-B inhibitor alpha [K04734]
RELA (123829518): transcription factor p65 [K04735]
123818526: caspase 12 [K04741; EC 3.4.22.-]
PCNA (123815383): proliferating cell nuclear antigen [K04802]
123833042: LOW QUALITY PROTEIN: proliferating cell nuclear antigen-like [K04802]
IFNAR1 (123828062): interferon alpha/beta receptor 1 isoform X1 [K05130]
TLR3 (123807635): toll-like receptor 3 [K05401]
TIRAP (123832566): toll-interleukin 1 receptor (TIR) domain-containing adaptor protein [K05403]
IL6 (123811876): interleukin-6 isoform X1 [K05405]
123818033: TRIF-related adaptor molecule [K05409]
TBK1 (123812878): serine/threonine-protein kinase TBK1 isoform X1 [K05410; EC 2.7.11.10]
IRF3 (123830327): interferon regulatory factor 3 [K05411]
123819865: interferon alpha [K05414]
123819961: interferon alpha [K05414]
123819962: interferon alpha [K05414]
123820149: interferon beta [K05415]
IFNB1 (123820232): interferon beta [K05415]
SRC (123814829): proto-oncogene tyrosine-protein kinase Src isoform X1 [K05704; EC 2.7.10.2]
TICAM1 (123814049): toll-like receptor adapter molecule 1 [K05842]
CREB1 (123828120): cyclic AMP-responsive element-binding protein 1 isoform X1 [K05870]
PTK2B (123814030): protein-tyrosine kinase 2-beta isoform X1 [K05871; EC 2.7.10.2]
HSPG2 (123831989): basement membrane-specific heparan sulfate proteoglycan core protein [K06255]
RB1 (123818741): retinoblastoma-associated protein [K06618]
E2F3 (123824076): transcription factor E2F3 isoform X1 [K06620]
CDKN1A (123822234): cyclin-dependent kinase inhibitor 1 [K06625]
CCNE1 (123805874): G1/S-specific cyclin-E1 [K06626]
CCNE2 (123833091): G1/S-specific cyclin-E2 isoform X1 [K06626]
CCNA2 (123813988): cyclin-A2 [K06627]
CCNA1 (123818843): cyclin-A1 [K06627]
IKBKB (123807522): inhibitor of nuclear factor kappa-B kinase subunit beta isoform X1 [K07209; EC 2.7.11.10]
IKBKG (123823081): NF-kappa-B essential modulator isoform X1 [K07210]
IKBKE (123820660): inhibitor of nuclear factor kappa-B kinase subunit epsilon isoform X1 [K07211; EC 2.7.11.10]
KRAS (123812406): GTPase KRas isoform X1 [K07827]
NRAS (123804414): GTPase NRas [K07828]
BIRC5 (123816756): baculoviral IAP repeat-containing protein 5 [K08731]
123826954: baculoviral IAP repeat-containing protein 5-like [K08731]
123811546: cytochrome c [K08738]
123811721: cytochrome c [K08738]
123826264: cytochrome c [K08738]
123826376: cytochrome c [K08738]
ARAF (123832643): serine/threonine-protein kinase A-Raf isoform X1 [K08845; EC 2.7.11.1]
CREB5 (123811809): cyclic AMP-responsive element-binding protein 5 isoform X1 [K09047]
CREB3L4 (123804840): cyclic AMP-responsive element-binding protein 3-like protein 4 [K09048]
CREB3L1 (123810038): cyclic AMP-responsive element-binding protein 3-like protein 1 isoform X1 [K09048]
CREB3L3 (123813639): cyclic AMP-responsive element-binding protein 3-like protein 3 isoform X1 [K09048]
CREB3 (123819667): cyclic AMP-responsive element-binding protein 3 isoform X1 [K09048]
CREB3L2 (123829665): cyclic AMP-responsive element-binding protein 3-like protein 2 isoform X1 [K09048]
ATF6B (123810486): cyclic AMP-dependent transcription factor ATF-6 beta isoform X1 [K09049]
E2F2 (123832315): transcription factor E2F2 [K09389]
IRF7 (123807315): interferon regulatory factor 7 [K09447]
CXCL8 (123831231): interleukin-8 [K10030]
123831253: C-X-C motif chemokine 15-like [K10030]
DDB2 (123810170): DNA damage-binding protein 2 [K10140]
TLR2 (123813727): toll-like receptor 2 [K10159]
TLR4 (123820226): toll-like receptor 4 [K10160]
DDB1 (123829290): DNA damage-binding protein 1 [K10610]
JAK1 (123816436): tyrosine-protein kinase JAK1 [K11217; EC 2.7.10.2]
JAK3 (123828481): tyrosine-protein kinase JAK3 [K11218; EC 2.7.10.2]
TYK2 (123828369): non-receptor tyrosine-protein kinase TYK2 [K11219; EC 2.7.10.2]
STAT1 (123816523): signal transducer and activator of transcription 1-alpha/beta isoform X1 [K11220]
STAT2 (123812791): signal transducer and activator of transcription 2 [K11221]
STAT4 (123831244): signal transducer and activator of transcription 4 [K11222]
123817091: LOW QUALITY PROTEIN: signal transducer and activator of transcription 5A-like [K11223]
STAT5B (123816875): signal transducer and activator of transcription 5B isoform X1 [K11224]
STAT6 (123812457): signal transducer and activator of transcription 6 isoform X1 [K11225]
DDX3X (123832654): ATP-dependent RNA helicase DDX3X isoform X1 [K11594; EC 5.6.2.7]
EGR2 (123820941): E3 SUMO-protein ligase EGR2 [K12496]
EGR3 (123828340): early growth response protein 3 isoform X1 [K12497]
RIGI (123819737): antiviral innate immune response receptor RIG-I isoform X1 [K12646; EC 5.6.2.6]
IFIH1 (123813652): interferon-induced helicase C domain-containing protein 1 isoform X1 [K12647; EC 5.6.2.6]
MAVS (123814801): mitochondrial antiviral-signaling protein [K12648]
TGFB1 (123823713): transforming growth factor beta-1 proprotein [K13375]
TGFB2 (123804941): transforming growth factor beta-2 proprotein isoform X1 [K13376]
TGFB3 (123808879): transforming growth factor beta-3 proprotein [K13377]
SLC10A1 (123808426): sodium/bile acid cotransporter [K14341]
VDAC3 (123807653): voltage-dependent anion-selective channel protein 3 isoform X1 [K15041]
123808515: LOW QUALITY PROTEIN: 14-3-3 protein beta\/alpha-like [K16197]
YWHAB (123814839): 14-3-3 protein beta/alpha [K16197]
YWHAQ (123822462): 14-3-3 protein theta [K16197]
YWHAZ (123833064): 14-3-3 protein zeta/delta [K16197]
NFATC2 (123815210): nuclear factor of activated T-cells, cytoplasmic 2 isoform X1 [K17332]
NFATC3 (123805975): nuclear factor of activated T-cells, cytoplasmic 3 isoform X1 [K17333]
NFATC4 (123820485): nuclear factor of activated T-cells, cytoplasmic 4 [K17334]
E2F1 (123815031): transcription factor E2F1 [K17454]
PRKCB (123825494): protein kinase C beta type isoform X1 [K19662; EC 2.7.11.13]
PRKCG (123824140): protein kinase C gamma type [K19663; EC 2.7.11.13]
SMAD3 (123808094): mothers against decapentaplegic homolog 3 isoform X1 [K23605]
